Oxidative phosphorylation in Arenimonas donghaensis DSM 18148 = HO3-R19

Class: Energy metabolism. Proteins placed by automatic annotation (unreviewed entries).

Member: cytochrome-c oxidase (EC 7.1.1.9). Genes: N788_12800 (A0A087MI03), N788_03220 (A0A087MID2)
  4 Fe(II)-[cytochrome c] + O2 + 8 H(+)(in) = 4 Fe(III)-[cytochrome c] + 2 H2O + 4 H(+)(out) [RHEA:11436]
Other members. Genes: N788_03205 (A0A087MIC9)
